One subsystem of 293424.17 (emmamglass/bacterialvaginosis_interactions), a genome-scale metabolic model of uncultured Gardnerella sp.: 7 reactions and 12 genes.
The model file names no subsystems; reactions are grouped by the subsystem or pathway that their identifiers have in BiGG, VMH, KEGG or MetaCyc, so a group may be only a fragment of its pathway.
Identifiers like gvg:HMPREF0421_20226 are KEGG genes, often of other species, which seem to stand in for this genome's matching genes.

- 2-Oxoglutarate + L-Alanine <=> Pyruvate + L-Glutamate in the cytosol. ALT (EC 2.6.1.2), encoded by gvg:HMPREF0421_20226 or gva:HMPREF0424_1311 or gvg:HMPREF0421_20798.
- NADP + 2 L-Glutamate <=> NADPH + 2-Oxoglutarate + L-Glutamine + H+ in the cytosol. GOGAT (EC 1.4.1.13), encoded by pru:PRU_0699 or fia:NA23_10135.
- H2O + NADP + L-Glutamate <=> NADPH + NH3 + 2-Oxoglutarate + H+ in the cytosol. Glutamate Dehydrogenase 2 (EC 1.4.1.3, 1.4.1.4), encoded by pru:PRU_0699 or fia:NA23_10135.
- 2-Oxoglutarate + L-Aspartate <=> L-Glutamate + Oxaloacetate in the cytosol. 2-oxoglutarate-glutamate aminotransferase (EC 2.6.1.1), encoded by gva:HMPREF0424_1220.
- ATP + NH3 + L-Glutamate => ADP + Phosphate + L-Glutamine + H+ in the cytosol. Glutamate-Ammonia Ligase (EC 6.3.1.2), encoded by gva:HMPREF0424_1112 or gvg:HMPREF0421_20432.
- H2O + L-Glutamine => NH3 + L-Glutamate in the cytosol. GLUN (EC 3.5.1.2, 3.5.1.38, 6.3.5.4), encoded by haxi:HAALTHF_04080n or gvg:HMPREF0421_20757 or gvh:HMPREF9231_0806.
- L-Glutamine + D-fructose-6-phosphate <=> L-Glutamate + D-Glucosamine phosphate in the cytosol. Glucosamine--Fructose-6-Phosphate Aminotransferase (Isomerizing) (EC 2.6.1.16), encoded by gva:HMPREF0424_1065.

Genes: gvg:HMPREF0421_20226, gva:HMPREF0424_1311, gvg:HMPREF0421_20798, pru:PRU_0699, fia:NA23_10135, haxi:HAALTHF_04080n, gvg:HMPREF0421_20757, gvh:HMPREF9231_0806, gva:HMPREF0424_1220, gva:HMPREF0424_1112, gvg:HMPREF0421_20432, gva:HMPREF0424_1065

Subsystem: Alanine, aspartate and glutamate metabolism